L-isoleucine biosynthesis in Kiritimatiella glycovorans

Class: Amino-acid biosynthesis. Proteins placed by automatic annotation (unreviewed entries).

Sub-pathway: 2-oxobutanoate from pyruvate
Step 1 of 3: (R)-citramalate synthase (EC 2.3.3.21). Genes: leuA_2 (L21SP4_01845, A0A0G3EI20)
  pyruvate + acetyl-CoA + H2O = (3R)-citramalate + CoA + H(+) [RHEA:19045]

Sub-pathway: L-isoleucine from 2-oxobutanoate
Step 1 of 4: acetolactate synthase (EC 2.2.1.6). Genes: ilvB (L21SP4_01161, A0A0G3EHX8), ilvH (L21SP4_01160, A0A0G3EJV3)
  2 pyruvate + H(+) = (2S)-2-acetolactate + CO2 [RHEA:25249]
Step 3 of 4: dihydroxy-acid dehydratase (EC 4.2.1.9). Genes: ilvD (L21SP4_00018, A0A0G3EAM9)
  (2R,3R)-2,3-dihydroxy-3-methylpentanoate = (S)-3-methyl-2-oxopentanoate + H2O [RHEA:27694]
  (2R)-2,3-dihydroxy-3-methylbutanoate = 3-methyl-2-oxobutanoate + H2O [RHEA:24809]
Step 4 of 4: branched-chain-amino-acid transaminase (EC 2.6.1.42). Genes: ilvE_2 (L21SP4_02111, A0A0G3EG80)
  L-valine + 2-oxoglutarate = 3-methyl-2-oxobutanoate + L-glutamate [RHEA:24813]
  L-leucine + 2-oxoglutarate = 4-methyl-2-oxopentanoate + L-glutamate [RHEA:18321]
  L-isoleucine + 2-oxoglutarate = (S)-3-methyl-2-oxopentanoate + L-glutamate [RHEA:24801]

Not placed at a step:
Other members. Genes: ilvC (L21SP4_01653, A0A0G3EEK7)
